Organism: Zea mays M162W
Source: MaizeGDB_E2P2_M162W E2P2 pathway table (computationally predicted pathway/genome database)

Reactions in order:
1. coenzyme A + propanoate + ATP => propanoyl-CoA + diphosphate + AMP (EC 6.2.1.17)
   enzyme: propionate--CoA ligase, encoded by Zm00033ab141640, Zm00033ab330590
2. propanoyl-CoA + an oxidized electron-transfer flavoprotein + H+ => acryloyl-CoA + a reduced electron-transfer flavoprotein (EC 1.3.8.1)
   no enzyme is linked to this step in the database
3. acryloyl-CoA + H2O <=> 3-hydroxypropanoyl-CoA (EC 4.2.1.116)
   no enzyme is linked to this step in the database
4. 3-hydroxypropanoyl-CoA + H2O => H+ + 3-hydroxypropanoate + coenzyme A (EC 3.1.2.4)
   enzyme: 3-hydroxyisobutyryl-CoA hydrolase, encoded by Zm00033ab024060, Zm00033ab103630, Zm00033ab122010, Zm00033ab122030, Zm00033ab122050, Zm00033ab162490, Zm00033ab337790, Zm00033ab407980, Zm00033ab433270
5. 3-hydroxypropanoate + NAD+ => 3-oxopropanoate + NADH + H+ (EC 1.1.1.59)
   no enzyme is linked to this step in the database
6. 3-oxopropanoate + L-alanine => β-alanine + pyruvate (EC 2.6.1.18)
   no enzyme is linked to this step in the database

Genes (11): Zm00033ab141640, Zm00033ab330590, Zm00033ab024060, Zm00033ab103630, Zm00033ab122010, Zm00033ab122030, Zm00033ab122050, Zm00033ab162490, Zm00033ab337790, Zm00033ab407980, Zm00033ab433270

This is the pathway β-alanine biosynthesis II

Identifier: PWY-3941
Synonyms: β-alanine biosynthesis from proprionate
Pathway class: β Alanine Biosynthesis
Evidence in the reference record: curator inference

Summary (from the reference record of this pathway):
General information: The existence of a biosynthetic pathway from propionate leading to the formation of β-alanine has been shown to exist in bacteria and plants [PMID 13905315]. In several plants, the synthesis of β-alanine from propionate has been shown by radiotracer ([14C]-propionate) experiments [PMID 13905315]. The exact intermediate steps of the biosynthesis are uncertain and almost no enzyme information is available for this pathway at the time of this review.
